Endocytosis - Castanea sativa (European chestnut)
KEGG pathway csaa04144
Organism: Castanea sativa (European chestnut) (Eukaryotes > Plants > Eudicots > Beech family)
The steps and any description are KEGG's general ones. This genome's genes are matched to them by orthology.
Only part of this genome's gene assignments is listed here.
Class: Cellular Processes > Transport and catabolism

Interactions and regulation (reference wiring, genes placed by orthology)
  Key: -> activation, -| inhibition, => induced expression, =| repressed expression, --- binding, -+- dissociation, ..> indirect effect, -/- lost interaction, ... state change.
  142617081 [CHMP1] --- 142634100 [CHMP2A]/142621288 [CHMP2B]

Genes
  142615510: phosphatidylinositol 4-phosphate 5-kinase 6 [K00889; EC 2.7.1.68]
  142612728: phospholipase D gamma 1-like isoform X1 [K01115; EC 3.1.4.4]
  142623399: phospholipase D delta-like isoform X1 [K01115; EC 3.1.4.4]
  142626699: phospholipase D gamma 1-like [K01115; EC 3.1.4.4]
  142636586: phospholipase D alpha 4 isoform X1 [K01115; EC 3.1.4.4]
  142619043: dynamin-2A-like isoform X1 [K01528; EC 3.6.5.5]
  142620123: dynamin-2A [K01528; EC 3.6.5.5]
  142619279: stromal 70 kDa heat shock-related protein, chloroplastic [K03283]
  142614998: actin related protein 2/3 complex, subunit 5 [K05754]
  142626111: actin related protein 2/3 complex, subunit 4 [K05755]
  142640322: actin related protein 2/3 complex, subunit 3 [K05756]
  142640486: actin related protein 2/3 complex, subunit 1A/1B [K05757]
  142633612: ras-related protein RHN1-like isoform X1 [K07887]
  142640974: ras-related protein RABF1 [K07887]
  142607735: ras-related protein RABE1c [K07901]
  142640732: ras-related protein RABA1f-like [K07904]
  142641203: ras-related protein Rab11C-like [K07904]
  142616551: ADP-ribosylation factor 1-like [K07937]
  142625741: ADP-ribosylation factor 2-like [K07937]
  142629973: ADP-ribosylation factor 2-like [K07937]
  142642743: ADP-ribosylation factor 2 isoform X1 [K07937]
  142626896: F-actin-capping protein subunit alpha [K10364]
  142628983: F-actin-capping protein subunit beta [K10365]
  142607642: AP-2 complex subunit alpha [K11824]
  142613325: AP-2 complex subunit mu-1 [K11826]
  142622703: AP-2 complex subunit sigma-1 [K11827]
  142623591: AMSH-like ubiquitin thioesterase 3 [K11866; EC 3.4.19.12]
  142629698: AMSH-like ubiquitin thioesterase 2 [K11866; EC 3.4.19.12]
  142631209: AMSH-like ubiquitin thioesterase 1 isoform X1 [K11866; EC 3.4.19.12]
  142636321: ESCRT-I complex subunit VPS28 [K12184]
  142609694: vacuolar protein-sorting-associated protein 37 homolog 1 [K12185]
  142638714: ESCRT-II complex subunit VPS22 [K12188]
  142612561: ESCRT-II complex subunit VPS25 [K12189]
  142617418: ESCRT-II complex subunit VPS36 [K12190]
  142634100: vacuolar protein sorting-associated protein 2 homolog 2 [K12191]
  142621288: charged multivesicular body protein 2B [K12192]
  142630339: charged multivesicular body protein 6 [K12195]
  142617081: charged multivesicular body protein 1 [K12197]
  142618642: uncharacterized protein LOC142618642 isoform X1 [K12198]
  142607267: programmed cell death 6-interacting protein [K12200]
  142617271: putative ADP-ribosylation factor GTPase-activating protein AGD11 isoform X1 [K12486]
  142637236: ADP-ribosylation factor GTPase-activating protein AGD12-like [K12486]
  142640448: ADP-ribosylation factor GTPase-activating protein AGD5 [K12486]
  142629862: ADP-ribosylation factor GTPase-activating protein AGD3 [K12489]
  142611408: ADP-ribosylation factor GTPase-activating protein 1 [K12492]
  142612667: ADP-ribosylation factor GTPase-activating protein 2/3 [K12493]
  142613077: charged multivesicular body protein 7 [K15053]
  142622765: actin-related protein 2 [K17260]
  142631707: vacuolar protein sorting-associated protein 29 [K18467]
  142628347: actin-related protein 3 [K18584]
  142643070: protein EARLY-RESPONSIVE TO DEHYDRATION 7, chloroplastic-like [K19366]
  142613247: maspardin [K19367]
